DTTP biosynthesis in Desulfitobacterium metallireducens DSM 15288

Class: Pyrimidine metabolism. Proteins placed by automatic annotation (unreviewed entries).

Member: thymidylate synthase (FAD) (EC 2.1.1.148). Genes: thyX (DESME_01355, W0E8M9)
  dUMP + (6R)-5,10-methylene-5,6,7,8-tetrahydrofolate + NADPH + H(+) = dTMP + (6S)-5,6,7,8-tetrahydrofolate + NADP(+) [RHEA:29043]
